Mitosis

Organism: Hordeum vulgare
Source: Plant Reactome R-HVU-9640713; GO: mitotic cell cycle (GO:0000278)

Inferred computationally, by protein orthology, from the curated rice pathway; names of forms and residue numbers follow that pathway's proteins.

Part of: Cell cycle
Child pathways:
- G1 phase (followed by: G1/S transition)
- G1/S transition (followed by: S phase)
- S phase

Genes (sub-pathways included) (61): HORVU.MOREX.r3.7HG0659760, LOC123395596, LOC123395624, LOC123396596, LOC123397620, LOC123397625, LOC123397778, LOC123398931, LOC123401283, LOC123401733, LOC123401802, LOC123401909, LOC123402556, LOC123403096, LOC123406037, LOC123407429, LOC123409112, LOC123409959, LOC123412767, LOC123415194, LOC123424396, LOC123424891, LOC123425226, LOC123426536, LOC123427208, LOC123427476, LOC123427729, LOC123427867, LOC123429654, LOC123429664, LOC123430731, LOC123432585, LOC123440094, LOC123440514, LOC123442642, LOC123442976, LOC123443095, LOC123443121, LOC123443383, LOC123443682, LOC123444129, LOC123444600, LOC123444757, LOC123444793, LOC123445112, LOC123446231, LOC123447709, LOC123447926, LOC123447930, LOC123448231, LOC123448537, LOC123448893, LOC123449318, LOC123449643, LOC123449710, LOC123449727, LOC123449800, LOC123452042, LOC123452333, LOC123452335, LOC123452629